A KEGG organism pathway
Organism: Chitinophaga sancti (Prokaryotes > Bacteria > Bacteroidota > Chitinophaga)
Projected from a reference pathway through KEGG orthologs, so not all of it need apply to this organism.

## Reaction sequence 1
1. Pimeloyl-[acyl-carrier protein] => 8-Amino-7-oxononanoate. Pimeloyl-[acyl-carrier protein] + L-Alanine <=> 8-Amino-7-oxononanoate + Acyl-carrier protein + CO2 (R10124, EC 2.3.1.47). Catalysed by 8-amino-7-oxononanoate synthase: SIO70_14830, SIO70_25845.
2. New starting compound: Pimeloyl-CoA => 8-Amino-7-oxononanoate. Pimeloyl-CoA + L-Alanine <=> 8-Amino-7-oxononanoate + CoA + CO2 (R03210, EC 2.3.1.47). Catalysed by 8-amino-7-oxononanoate synthase: SIO70_14830, SIO70_25845.
3. 8-Amino-7-oxononanoate => 7,8-Diaminononanoate. S-Adenosyl-L-methionine + 8-Amino-7-oxononanoate <=> S-Adenosyl-4-methylthio-2-oxobutanoate + 7,8-Diaminononanoate (R03231, EC 2.6.1.62). Catalysed by adenosylmethionine---8-amino-7-oxononanoate aminotransferase: bioA (SIO70_19545).
4. 7,8-Diaminononanoate => Dethiobiotin. ATP + 7,8-Diaminononanoate + CO2 <=> ADP + Orthophosphate + Dethiobiotin (R03182, EC 6.3.3.3). Catalysed by dethiobiotin synthetase: bioD (SIO70_21805).
5. Dethiobiotin => Biotin. Dethiobiotin + Sulfur donor + 2 S-Adenosyl-L-methionine + 2 e- + 2 H+ <=> Biotin + 2 L-Methionine + 2 5'-Deoxyadenosine (R01078, EC 2.8.1.6). Catalysed by biotin synthase: bioB (SIO70_12680).

## Reaction sequence 2 (genes listed for only part of it)
1. Malonyl-[acyl-carrier protein] => Malonyl-[acp] methyl ester. Reaction R09543. No gene is listed for this step.
2. Malonyl-[acp] methyl ester => 3-Ketoglutaryl-[acp] methyl ester. Malonyl-[acp] methyl ester + Malonyl-[acyl-carrier protein] <=> 3-Ketoglutaryl-[acp] methyl ester + CO2 + Acyl-carrier protein (R10115, EC 2.3.1.179, 2.3.1.41). Catalysed by 3-oxoacyl-[acyl-carrier-protein] synthase I: SIO70_10680, SIO70_10710, SIO70_10735, SIO70_24735, SIO70_31085; 3-oxoacyl-[acyl-carrier-protein] synthase II: fabF (SIO70_02415), fabF (SIO70_03295), SIO70_06730, SIO70_06740, fabF (SIO70_17875).
3. 3-Ketoglutaryl-[acp] methyl ester => 3-Hydroxyglutaryl-[acp] methyl ester. 3-Ketoglutaryl-[acp] methyl ester + NADPH + H+ <=> 3-Hydroxyglutaryl-[acp] methyl ester + NADP+ (R10116, EC 1.1.1.100). Catalysed by 3-oxoacyl-[acyl-carrier protein] reductase: fabG (SIO70_05620), SIO70_06735, SIO70_08595, SIO70_09950, fabG (SIO70_10675), SIO70_23955, SIO70_26100.
4. 3-Hydroxyglutaryl-[acp] methyl ester => Enoylglutaryl-[acp] methyl ester. 3-Hydroxyglutaryl-[acp] methyl ester <=> Enoylglutaryl-[acp] methyl ester + H2O (R10117, EC 4.2.1.59). Catalysed by 3-hydroxyacyl-[acyl-carrier-protein] dehydratase: fabZ (SIO70_06725), SIO70_10760, SIO70_24740, SIO70_25775.
5. Enoylglutaryl-[acp] methyl ester => Glutaryl-[acp] methyl ester. Enoylglutaryl-[acp] methyl ester + NADPH + H+ <=> Glutaryl-[acp] methyl ester + NADP+ (R10118, EC 1.3.1.10). Catalysed by enoyl-[acyl-carrier protein] reductase I: SIO70_31290.
6. Glutaryl-[acp] methyl ester => 3-Ketopimeloyl-[acp] methyl ester. Glutaryl-[acp] methyl ester + Malonyl-[acyl-carrier protein] <=> 3-Ketopimeloyl-[acp] methyl ester + CO2 + Acyl-carrier protein (R10119, EC 2.3.1.179, 2.3.1.41). Catalysed by 3-oxoacyl-[acyl-carrier-protein] synthase I: SIO70_10680, SIO70_10710, SIO70_10735, SIO70_24735, SIO70_31085; 3-oxoacyl-[acyl-carrier-protein] synthase II: fabF, SIO70_06730, SIO70_06740.
7. 3-Ketopimeloyl-[acp] methyl ester => 3-Hydroxypimeloyl-[acp] methyl ester. 3-Ketopimeloyl-[acp] methyl ester + NADPH + H+ <=> 3-Hydroxypimeloyl-[acp] methyl ester + NADP+ (R10120, EC 1.1.1.100). Catalysed by 3-oxoacyl-[acyl-carrier protein] reductase: fabG, SIO70_06735, SIO70_08595, SIO70_09950, SIO70_23955, SIO70_26100.
8. 3-Hydroxypimeloyl-[acp] methyl ester => Enoylpimeloyl-[acp] methyl ester. 3-Hydroxypimeloyl-[acp] methyl ester <=> Enoylpimeloyl-[acp] methyl ester + H2O (R10121, EC 4.2.1.59). Catalysed by 3-hydroxyacyl-[acyl-carrier-protein] dehydratase: fabZ, SIO70_10760, SIO70_24740, SIO70_25775.
9. Enoylpimeloyl-[acp] methyl ester => Pimeloyl-[acyl-carrier protein] methyl ester. Enoylpimeloyl-[acp] methyl ester + NADPH + H+ <=> Pimeloyl-[acyl-carrier protein] methyl ester + NADP+ (R10122, EC 1.3.1.10). Catalysed by enoyl-[acyl-carrier protein] reductase I: SIO70_31290.
10. Pimeloyl-[acyl-carrier protein] methyl ester => Pimeloyl-[acyl-carrier protein]. Reaction R09725. No gene is listed for this step.

## Further reactions
8-Amino-7-(carboxyamino)nonanoate => Dethiobiotin. 8-Amino-7-(carboxyamino)nonanoate + ATP <=> Dethiobiotin + ADP + Orthophosphate (R12934, EC 6.3.3.3). Catalysed by dethiobiotin synthetase: bioD.
Biotin => Biotinyl-5'-AMP. ATP + Biotin <=> Diphosphate + Biotinyl-5'-AMP (R01074, EC 6.3.4.15). Catalysed by BirA family transcriptional regulator, biotin operon repressor / biotin---[acetyl-CoA-carboxylase] ligase: SIO70_03780.
Biotinyl-5'-AMP => Holo-[carboxylase]. Biotinyl-5'-AMP + Apo-[carboxylase] <=> AMP + Holo-[carboxylase] (R05145, EC 6.3.4.15). Catalysed by BirA family transcriptional regulator, biotin operon repressor / biotin---[acetyl-CoA-carboxylase] ligase: SIO70_03780.

## Other genes on the map
SIO70_12940: aminotransferase class I/II-fold pyridoxal phosphate-dependent enzyme [K00654; EC 2.3.1.50]

The pathway described above: Biotin metabolism - Chitinophaga sancti
KEGG pathway csac00780
Class: Metabolism > Metabolism of cofactors and vitamins

Biotin (vitamin H or vitamin B7) is the essential cofactor of biotin-dependent carboxylases, such as pyruvate carboxylase and acetyl-CoA carboxylase. Mammals cannot synthesize biotin, while in bacteria, fungi, and plants it is synthesized from pimelate thioester through different pathways. In E. coli and many organisms, pimelate thioester is derived from malonyl-ACP. The pathway starts with the methylation to malonyl-ACP methyl ester, followed by the fatty acid chain elongation cycle to form pimeloyl-ACP methyl ester, which is then demethylated to form pimeloyl-ACP. Pimeloyl-ACP is converted to biotin through the final four steps in the biotin bicyclic ring assembly, which are conserved among biotin-producing organisms. In B. subtilis, biotin is derived from pimeloyl-ACP formed by oxidative cleavage of long-chain acyl-ACPs. Some bacteria synthesize biotin from pimeloyl-CoA derived from pimelate. Biotin is covalently attached to biotin-dependent carboxylase by biotin protein ligase, also known as holocarboxylase synthase in mammals, to form an active holocarboxylase. After degradation of the biotinylated carboxylase into biocytin, it is further degraded by biotinidase to release free biotin, which is recycled in holocarboxylase synthesis. Biotin is catabolized by beta-oxidation of the valeric acid side chain or oxidation of sulfur in the heterocyclic ring.

## Modules complete in this genome
Biotin biosynthesis, pimeloyl-ACP/CoA => biotin (M00123)
